Pathway: Cobalamin transport and metabolism - Ischnura elegans (blue-tailed damselfly)
KEGG pathway iel04980
Organism: Ischnura elegans (blue-tailed damselfly) (Eukaryotes > Animals > Insects > other Insecta)
Genes are placed on KEGG's reference pathway by orthology. The organism may not use every step.
Class: Organismal Systems > Digestive system

Interactions and regulation (reference wiring, genes placed by orthology):
* LOC124162289 binds Hcf.
* [Methionine synthase]-cob(II)alamin activates 124166861 [MTRR] by binding.

Genes:
* 124166861: methionine synthase reductase isoform X1 [K00597; EC 1.16.1.8]
* LOC124162289 (124162289): zinc finger protein 143-like [K20828]
* Hcf (124171767): host cell factor-like isoform X1 [K14966]
* 124171381: peroxiredoxin 1-like [K13279; EC 1.11.1.24]
* 124153466: peroxiredoxin 1-like [K13279; EC 1.11.1.24]
